Coenzyme metabolism > iron-sulfur cluster assembly machinery > cytosolic CIA system
Cucumis sativus L., MapMan bin assignment (PLAZA 5.0)

Identifier: 7.11.3
Parent bin: Coenzyme metabolism > iron-sulfur cluster assembly machinery
Child terms with annotated genes: Coenzyme metabolism > iron-sulfur cluster assembly machinery > cytosolic CIA system > assembly phase (4); Coenzyme metabolism > iron-sulfur cluster assembly machinery > cytosolic CIA system > transfer phase (5)

Coenzyme metabolism > iron-sulfur cluster assembly machinery > cytosolic CIA system > assembly phase (4):
CsaV3_3G031510 CsaV3_3G032510 CsaV3_4G004300 CsaV3_4G031060

Coenzyme metabolism > iron-sulfur cluster assembly machinery > cytosolic CIA system > transfer phase (5):
- CsaV3_3G037260
- CsaV3_7G035270
- CsaV3_UNG059470
- CsaV3_1G015810
- CsaV3_4G005030
